Tryptophan metabolism in Streptococcus oralis subsp tigurinus 1366
Subsystem of AGORA2 Streptococcus oralis subsp tigurinus 1366, a genome-scale metabolic model of Streptococcus oralis subsp tigurinus 1366, version 2.01. It holds 9 reactions and 9 genes.

1. Acetyl Coenzyme A C-Acetyltransferase, EC 2.3.1.9
   2 Acetyl-CoA <=> Acetoacetyl-CoA + Coenzyme A  (cytosol)
   Genes: H353_RS13215 or H353_RS13215

2. anthranilate synthase, EC 4.1.3.27
   chorismate + L-glutamine => anthranilate + L-glutamate + proton + Pyruvate  (cytosol)
   Genes: H353_RS13770 and H353_RS13775

3. anthranilate phosphoribosyltransferase, EC 2.4.2.18
   anthranilate + 5-Phospho-alpha-D-ribose 1-diphosphate => Diphosphate + N-(5-Phospho-D-ribosyl)anthranilate  (cytosol)
   Genes: H353_RS13780

4. phosphoribosylanthranilate isomerase, EC 5.3.1.24
   N-(5-Phospho-D-ribosyl)anthranilate <=> 1-(2-Carboxyphenylamino)-1-deoxy-D-ribulose 5-phosphate  (cytosol)
   Genes: H353_RS13790

5. indole-3-glycerol-phosphate synthase, EC 4.1.1.48
   1-(2-Carboxyphenylamino)-1-deoxy-D-ribulose 5-phosphate + proton => C-(3-Indolyl)-glycerol 3-phosphate + Carbon dioxide + Water  (cytosol)
   Genes: H353_RS13785

6. tryptophan synthase (indoleglycerol phosphate), EC 4.2.1.20
   C-(3-Indolyl)-glycerol 3-phosphate + L-serine => Glyceraldehyde 3-phosphate + Water + L-tryptophan  (cytosol)
   Genes: (H353_RS13795 or H353_RS13760) and H353_RS13800

7. (1S,2R)-1-C-(indol-3-yl)glycerol 3-phosphate, EC 4.2.1.20
   C-(3-Indolyl)-glycerol 3-phosphate <=> Glyceraldehyde 3-phosphate + Indole  (cytosol)
   Genes: (H353_RS13795 or H353_RS13760) and H353_RS13800

8. tryptophan synthase (indole), EC 4.2.1.122, 4.2.1.20
   Indole + L-serine => Water + L-tryptophan  (cytosol)
   Genes: (H353_RS13795 or H353_RS13760) and H353_RS13800

9. anthranilate synthase 2, EC 4.1.3.27
   chorismate + Ammonium => anthranilate + Water + proton + Pyruvate  (cytosol)
   Genes: H353_RS13770 and H353_RS13775

Genes: H353_RS13215, H353_RS13780, H353_RS13770, H353_RS13775, H353_RS13785, H353_RS13790, H353_RS13795, H353_RS13760, H353_RS13800